UMP biosynthesis via de novo pathway in Verticillium longisporum

Class: Pyrimidine metabolism. Proteins placed by automatic annotation (unreviewed entries).

Sub-pathway: (S)-dihydroorotate from bicarbonate
Step 2 of 3: aspartate carbamoyltransferase (EC 2.1.3.2); carbamoyl-phosphate synthase (glutamine-hydrolyzing) (EC 6.3.5.5); carbamoyl-phosphate synthase (ammonia) (EC 6.3.4.16); glutaminase (EC 3.5.1.2). Genes: BN1708_003076 (A0A0G4L756)
  carbamoyl phosphate + L-aspartate = N-carbamoyl-L-aspartate + phosphate + H(+) [RHEA:20013]
  hydrogencarbonate + L-glutamine + 2 ATP + H2O = carbamoyl phosphate + L-glutamate + 2 ADP + phosphate + 2 H(+) [RHEA:18633]
  hydrogencarbonate + NH4(+) + 2 ATP = carbamoyl phosphate + 2 ADP + phosphate + 2 H(+) [RHEA:18029]
  L-glutamine + H2O = L-glutamate + NH4(+) [RHEA:15889]

Sub-pathway: UMP from orotate
Step 2 of 2: orotidine-5'-phosphate decarboxylase (EC 4.1.1.23). Genes: BN1708_001058 (A0A0G4MGK6)
  orotidine 5'-phosphate + H(+) = UMP + CO2 [RHEA:11596]

Not placed at a step:
Member: dihydroorotate oxidase (fumarate) (EC 1.3.98.1). Genes: BN1708_000667 (A0A0G4LXX3), BN1708_015731 (A0A0G4M6X3)
  (S)-dihydroorotate + fumarate = orotate + succinate [RHEA:30059]
Other members. Genes: BN1708_002631 (A0A0G4KX70), BN1708_002630 (A0A0G4KXF4), BN1708_017794 (A0A0G4LE66), BN1708_006518 (A0A0G4MKI9), BN1708_006524 (A0A0G4ML68)
